Bacteroides thetaiotaomicron WAL8713

Carbohydrate-active enzymes of this genome, by CAZy family (locus or protein name [GenBank protein]).
Taxonomy ID: 818
Lineage: cellular organisms; Bacteria; Pseudomonadati; FCB group; Bacteroidota/Chlorobiota group; Bacteroidota; Bacteroidia; Bacteroidales; Bacteroidaceae; Bacteroides
Glycoside Hydrolases (GH) in 280 proteins; GlycosylTransferases (GT) in 100 proteins; Polysaccharide Lyases (PL) in 23 proteins; Carbohydrate Esterases (CE) in 25 proteins; Carbohydrate-Binding Modules (CBM) in 48 proteins

GH2
  KQP65_09860 [UYU63643.1]
  KQP65_03550 [UYU62462.1]
  KQP65_02325 [UYU62234.1]
  KQP65_11615 [UYU63977.1]
  KQP65_16495 [UYU60036.1]
  KQP65_22655 [UYU61187.1]
  KQP65_08045 [UYU63304.1]
  KQP65_24730 [UYU61583.1]
  KQP65_19240 [UYU60547.1]
  KQP65_24500 [UYU61538.1]
  KQP65_20170 [UYU60723.1]
  KQP65_22375 [UYU61132.1]
  KQP65_02340 [UYU62237.1]
  KQP65_20215 [UYU60732.1]
  KQP65_08470 [UYU64343.1]
  KQP65_01765 [UYU62129.1]
  KQP65_03510 [UYU62455.1]
  KQP65_04565 [UYU62652.1]
  KQP65_24735 [UYU61584.1]
  KQP65_20220 [UYU60733.1]
  KQP65_19410 [UYU60580.1]
  KQP65_11200 [UYU63901.1]
  KQP65_14430 [UYU59651.1]
  KQP65_22220 [UYU61102.1]
  KQP65_25305 [UYU61689.1]
GH2+CBM32
  KQP65_01890 [UYU62154.1]
  KQP65_16825 [UYU60101.1]
  KQP65_07310 [UYU63168.1]
GH3
  KQP65_00620 (BglX) [UYU61918.1]
  KQP65_07275 [UYU63161.1]
  KQP65_07125 (BglX) [UYU63132.1]
  KQP65_25920 [UYU61803.1]
  KQP65_24625 [UYU61562.1]
  KQP65_04080 [UYU62562.1]
  KQP65_16830 [UYU60102.1]
  KQP65_11350 (BglX) [UYU63929.1]
  KQP65_03570 [UYU62465.1]
  KQP65_24695 [UYU61576.1]
GH13
  KQP65_19210 (PulA) [UYU60541.1]
  KQP65_19205 [UYU60540.1]
  KQP65_02790 (PulA) [UYU62321.1]
  KQP65_15720 [UYU59888.1]
  KQP65_14335 [UYU59637.1]
  KQP65_14325 [UYU59635.1]
GH13+CBM58+GH13
  KQP65_15690 [UYU59882.1]
GH16
  KQP65_07130 [UYU63133.1]
  KQP65_06920 [UYU63094.1]
  KQP65_17010 [UYU60136.1]
GH16+GH43
  KQP65_15620 [UYU59868.1]
GH18
  KQP65_20490 [UYU60781.1]
  KQP65_16005 [UYU59941.1]
  KQP65_10420 [UYU63750.1]
  KQP65_19105 [UYU60523.1]
  KQP65_12755 [UYU64192.1]
  KQP65_25730 [UYU61768.1]
  KQP65_20440 [UYU60772.1]
  KQP65_16980 [UYU60130.1]
  KQP65_10415 [UYU63749.1]
  KQP65_20470 [UYU60777.1]
  KQP65_04595 [UYU62658.1]
  KQP65_23460 [UYU61341.1]
GH20
  KQP65_25310 [UYU61690.1]
  KQP65_02335 [UYU62236.1]
  KQP65_10640 [UYU63792.1]
  KQP65_02315 [UYU62233.1]
  KQP65_23400 [UYU61331.1]
  KQP65_20505 [UYU60784.1]
  KQP65_19260 [UYU60551.1]
  KQP65_11205 [UYU63902.1]
  KQP65_04570 [UYU62653.1]
  KQP65_12140 [UYU64076.1]
  KQP65_02330 [UYU62235.1]
  KQP65_04540 [UYU62648.1]
  KQP65_23130 [UYU61278.1]
  KQP65_13525 [UYU59490.1]
GH23
  KQP65_23815 [UYU61409.1]
  KQP65_18640 [UYU64405.1]
GH23+CBM50
  KQP65_12825 [UYU64206.1]
GH24
  KQP65_05625 [UYU62854.1]
GH25
  KQP65_18135 [UYU60339.1]
GH27
  KQP65_25660 [UYU61756.1]
GH27+CBM35
  KQP65_22250 [UYU61107.1]
  KQP65_06790 [UYU63072.1]
GH28
  KQP65_22240 [UYU61106.1]
  KQP65_12995 [UYU64238.1]
  KQP65_13100 [UYU64259.1]
  KQP65_22210 [UYU61100.1]
  KQP65_22230 [UYU61104.1]
  KQP65_04085 [UYU62563.1]
  KQP65_20345 [UYU60755.1]
  KQP65_22200 [UYU61098.1]
  KQP65_22405 [UYU61138.1]
GH29
  KQP65_16220 [UYU59982.1]
  KQP65_04560 [UYU64319.1]
  KQP65_08465 [UYU63385.1]
  KQP65_15535 [UYU59852.1]
  KQP65_03260 [UYU62409.1]
  KQP65_19090 [UYU60520.1]
GH29+CBMnc
  KQP65_12565 [UYU64371.1]
GH30
  KQP65_25765 [UYU61775.1]
  KQP65_25840 [UYU61788.1]
  KQP65_24635 [UYU61564.1]
GH31
  KQP65_17690 [UYU60255.1]
  KQP65_24700 [UYU61577.1]
  KQP65_12935 [UYU64226.1]
  KQP65_15515 [UYU59848.1]
  KQP65_25560 [UYU61736.1]
  KQP65_17985 [UYU60311.1]
  KQP65_25565 [UYU61737.1]
GH31+CBM32
  KQP65_25350 [UYU61697.1]
GH32
  KQP65_03470 [UYU64312.1]
  KQP65_25580 [UYU61740.1]
  KQP65_03495 [UYU62452.1]
  KQP65_03465 [UYU62447.1]
GH35
  KQP65_22270 [UYU61111.1]
GH35+CBM32
  KQP65_18220 [UYU60356.1]
  KQP65_15495 [UYU59844.1]
GH36
  KQP65_25435 [UYU61713.1]
  KQP65_16845 [UYU60105.1]
  KQP65_16215 [UYU59981.1]
  KQP65_25445 [UYU61715.1]
GH38
  KQP65_16115 [UYU59962.1]
  KQP65_01880 [UYU62152.1]
GH43
  KQP65_11810 [UYU64012.1]
  KQP65_18355 [UYU60383.1]
  KQP65_15570 [UYU59858.1]
  KQP65_16630 [UYU60063.1]
  KQP65_20360 [UYU60758.1]
  KQP65_11595 [UYU64366.1]
  KQP65_08765 [UYU63440.1]
  KQP65_18350 [UYU60382.1]
  KQP65_05895 [UYU62904.1]
  KQP65_15500 [UYU59845.1]
  KQP65_01400 [UYU62060.1]
  KQP65_08730 [UYU63433.1]
  KQP65_11605 [UYU63975.1]
  KQP65_08775 [UYU63442.1]
  KQP65_16615 [UYU60060.1]
  KQP65_16605 [UYU60058.1]
  KQP65_15625 [UYU59869.1]
  KQP65_00615 [UYU61917.1]
GH43+CBM32
  KQP65_12945 [UYU64228.1]
GH43+CBM91
  KQP65_16840 [UYU60104.1]
  KQP65_15550 [UYU59855.1]
  KQP65_04240 [UYU62592.1]
  KQP65_18830 [UYU60473.1]
  KQP65_22395 [UYU61136.1]
GH43+CBM91+GH43
  KQP65_15505 [UYU59846.1]
GH43+CBMnc
  KQP65_15530 [UYU59851.1]
GH43+GH106
  KQP65_16545 [UYU60046.1]
GH43+GH42
  KQP65_22225 [UYU61103.1]
GH43+GH51
  KQP65_15510 [UYU59847.1]
GH51
  KQP65_08770 [UYU63441.1]
  KQP65_17940 [UYU60302.1]
GH53
  KQP65_19405 [UYU60579.1]
GH57
  KQP65_22970 [UYU61247.1]
GH66
  KQP65_25555 [UYU61735.1]
GH73
  KQP65_17475 [UYU60218.1]
GH73+CBM50+CBM50
  KQP65_09825 [UYU63636.1]
GH76
  KQP65_11675 [UYU63988.1]
  KQP65_11590 [UYU63974.1]
  KQP65_24690 [UYU61575.1]
  KQP65_16200 [UYU59978.1]
  KQP65_00560 [UYU61907.1]
  KQP65_16155 [UYU59970.1]
GH78
  KQP65_07045 [UYU63119.1]
  KQP65_07040 [UYU63118.1]
  KQP65_20265 [UYU60742.1]
  KQP65_01905 [UYU62157.1]
  KQP65_20350 [UYU60756.1]
GH78+GH33
  KQP65_20325 [UYU60751.1]
GH84
  KQP65_23405 [UYU61332.1]
GH88
  KQP65_13400 [UYU59471.1]
  KQP65_24460 [UYU61531.1]
  KQP65_18825 [UYU60472.1]
  KQP65_16540 [UYU60045.1]
  KQP65_05155 [UYU62764.1]
GH89
  KQP65_23235 [UYU61299.1]
  KQP65_11245 [UYU63910.1]
  KQP65_02295 [UYU64302.1]
GH92
  KQP65_12600 [UYU64162.1]
  KQP65_11560 [UYU63969.1]
  KQP65_12100 [UYU64068.1]
  KQP65_12785 [UYU64198.1]
  KQP65_01885 [UYU62153.1]
  KQP65_12780 [UYU64197.1]
  KQP65_12595 [UYU64161.1]
  KQP65_00590 [UYU61912.1]
  KQP65_12800 [UYU64201.1]
  KQP65_08430 [UYU63378.1]
  KQP65_16110 [UYU59961.1]
  KQP65_05930 [UYU62911.1]
  KQP65_11575 [UYU63971.1]
  KQP65_12610 [UYU64164.1]
  KQP65_25450 [UYU61716.1]
  KQP65_03515 [UYU64313.1]
  KQP65_04255 [UYU62595.1]
  KQP65_05900 [UYU62905.1]
  KQP65_04250 [UYU62594.1]
  KQP65_20410 [UYU60766.1]
GH95
  KQP65_05150 [UYU62763.1]
  KQP65_03555 [UYU62463.1]
  KQP65_19255 [UYU60550.1]
  KQP65_20310 [UYU64418.1]
  KQP65_25425 [UYU61711.1]
  KQP65_05120 [UYU62757.1]
GH97
  KQP65_15555 [UYU59856.1]
  KQP65_14920 [UYU59744.1]
  KQP65_24725 [UYU61582.1]
  KQP65_15715 [UYU59887.1]
  KQP65_12990 [UYU64237.1]
  KQP65_00625 [UYU61919.1]
  KQP65_18890 [UYU60485.1]
  KQP65_25385 [UYU61703.1]
  KQP65_05510 [UYU62832.1]
  KQP65_15525 [UYU59850.1]
GH99
  KQP65_12120 [UYU64072.1]
GH105
  KQP65_15635 [UYU59871.1]
  KQP65_04175 [UYU62579.1]
  KQP65_20315 [UYU60749.1]
  KQP65_22350 [UYU61127.1]
  KQP65_22340 [UYU61125.1]
  KQP65_16500 [UYU60037.1]
GH105+PL33
  KQP65_01435 [UYU62066.1]
GH106
  KQP65_04305 [UYU62603.1]
  KQP65_22195 [UYU61097.1]
  KQP65_20185 [UYU60726.1]
GH109
  KQP65_22665 [UYU61189.1]
  KQP65_22710 [UYU61198.1]
GH110
  KQP65_25400 [UYU61706.1]
  KQP65_22705 [UYU61197.1]
GH115
  KQP65_09855 [UYU63642.1]
  KQP65_11610 [UYU63976.1]
  KQP65_01395 [UYU62059.1]
GH116
  KQP65_16565 [UYU60050.1]
GH123
  KQP65_07660 [UYU63233.1]
GH125
  KQP65_11570 [UYU64365.1]
  KQP65_16150 [UYU59969.1]
GH127
  KQP65_05970 [UYU62919.1]
  KQP65_20275 [UYU60744.1]
GH130
  KQP65_25830 [UYU61786.1]
  KQP65_20415 [UYU60767.1]
  KQP65_04245 [UYU62593.1]
  KQP65_16145 [UYU59968.1]
GH133
  KQP65_22960 [UYU61245.1]
GH137+GH2+CBM57+CBM97
  KQP65_20240 [UYU60737.1]
GH138
  KQP65_20245 [UYU60738.1]
GH139
  KQP65_20175 [UYU60724.1]
GH140
  KQP65_20320 [UYU60750.1]
GH141
  KQP65_20270 [UYU60743.1]
  KQP65_17990 [UYU60312.1]
GH143+GH142
  KQP65_20355 [UYU60757.1]
GH144
  KQP65_11355 [UYU63930.1]
GH146
  KQP65_18865 [UYU60480.1]
  KQP65_16550 [UYU60047.1]
  KQP65_17935 [UYU60301.1]
GH147
  KQP65_19385 (fragment) [UYU60575.1]
GH154
  KQP65_16525 [UYU60042.1]
  KQP65_15580 [UYU59860.1]
  KQP65_25860 [UYU61792.1]
GH159
  KQP65_16600 [UYU60057.1]
GH163
  KQP65_20425 [UYU60769.1]
GH171
  KQP65_05520 [UYU62834.1]
GH182
  KQP65_01030 [UYU61991.1]
  KQP65_16610 [UYU60059.1]
GH195+GH43
  KQP65_03575 [UYU62466.1]
GHnc
  KQP65_03530 [UYU62458.1]
  KQP65_13000 [UYU64239.1]
GT1
  KQP65_18500 [UYU60412.1]
GT2
  KQP65_16760 [UYU60088.1]
  KQP65_24300 [UYU61501.1]
  KQP65_20900 [UYU60862.1]
  KQP65_15260 [UYU59798.1]
  KQP65_02550 (fragment) [UYU62277.1]
  KQP65_24320 [UYU61505.1]
  KQP65_02400 [UYU62249.1]
  KQP65_15400 [UYU59825.1]
  KQP65_01390 [UYU62058.1]
  KQP65_15670 [UYU59878.1]
  KQP65_24250 [UYU61492.1]
  KQP65_20925 [UYU60867.1]
  KQP65_16720 [UYU60081.1]
  KQP65_22865 [UYU61226.1]
  KQP65_01580 [UYU62093.1]
  KQP65_00125 [UYU61825.1]
  KQP65_18415 [UYU60395.1]
  KQP65_20855 [UYU60853.1]
  KQP65_16690 [UYU60075.1]
  KQP65_00145 [UYU61829.1]
  KQP65_02545 (fragment) [UYU62276.1]
  KQP65_08860 [UYU63456.1]
  KQP65_00150 [UYU61830.1]
  KQP65_24340 [UYU61508.1]
  KQP65_00140 [UYU61828.1]
  KQP65_02430 [UYU62255.1]
  KQP65_24365 [UYU61513.1]
  KQP65_20850 [UYU60852.1]
  KQP65_08665 [UYU63420.1]
  KQP65_15405 [UYU59826.1]
  KQP65_24345 [UYU61509.1]
  KQP65_00165 (fragment) [UYU61833.1]
  KQP65_20935 [UYU60869.1]
  KQP65_16730 [UYU60083.1]
GT2+GTnc
  KQP65_24370 [UYU61514.1]
GT3
  KQP65_10370 [UYU63741.1]
GT4
  KQP65_06365 (fragment) [UYU62992.1]
  KQP65_16780 [UYU60092.1]
  KQP65_08680 [UYU63423.1]
  KQP65_02005 [UYU62177.1]
  KQP65_24360 [UYU61512.1]
  KQP65_01980 [UYU62172.1]
  KQP65_02530 [UYU62273.1]
  KQP65_13690 [UYU59523.1]
  KQP65_20920 [UYU60866.1]
  KQP65_01965 [UYU62169.1]
  KQP65_08855 [UYU63455.1]
  KQP65_22965 [UYU61246.1]
  KQP65_22860 [UYU61225.1]
  KQP65_01385 [UYU62057.1]
  KQP65_24355 [UYU61511.1]
  KQP65_16770 [UYU60090.1]
  KQP65_08875 [UYU63459.1]
  KQP65_02425 [UYU62254.1]
  KQP65_08880 [UYU63460.1]
  KQP65_16410 [UYU60019.1]
  KQP65_18460 (fragment) [UYU60404.1]
  KQP65_22870 [UYU61227.1]
  KQP65_24350 [UYU61510.1]
  KQP65_13680 [UYU59521.1]
  KQP65_06370 [UYU62993.1]
  KQP65_08885 [UYU63461.1]
  KQP65_16420 [UYU60021.1]
GT5
  KQP65_22980 (fragment) [UYU61249.1]
GT6
  KQP65_24310 [UYU61503.1]
GT8
  KQP65_16415 (fragment) [UYU60020.1]
  KQP65_16735 [UYU60084.1]
GT9
  KQP65_24385 [UYU61517.1]
GT10
  KQP65_24325 (fragment) [UYU64435.1]
GT11
  KQP65_24315 [UYU61504.1]
GT14
  KQP65_16750 [UYU60087.1]
  KQP65_16745 (fragment) [UYU60086.1]
GT19
  KQP65_12850 (LpxB) [UYU64211.1]
GT28
  KQP65_11900 (MurG) [UYU64029.1]
GT30
  KQP65_07680 [UYU63237.1]
GT32
  KQP65_16740 [UYU60085.1]
  KQP65_00160 [UYU61832.1]
  KQP65_16120 [UYU59963.1]
  KQP65_16125 [UYU59964.1]
GT35
  KQP65_10375 [UYU63742.1]
  KQP65_09445 (GlgP) [UYU63569.1]
GT51
  KQP65_21440 (MtgA) [UYU60957.1]
  KQP65_14500 [UYU59663.1]
  KQP65_07175 [UYU63142.1]
  KQP65_18745 (PbpC) [UYU60458.1]
GT101
  KQP65_20915 [UYU60865.1]
GT119
  KQP65_16315 (RodA) [UYU60001.1]
  KQP65_11895 [UYU64028.1]
GT121
  KQP65_11545 [UYU63966.1]
  KQP65_15030 [UYU59757.1]
  KQP65_11470 [UYU63952.1]
GT122
  KQP65_00155 [UYU61831.1]
GT129
  KQP65_16765 [UYU60089.1]
GTnc
  KQP65_16775 [UYU60091.1]
  KQP65_20895 [UYU60861.1]
  KQP65_04945 [UYU62725.1]
  KQP65_02390 [UYU62247.1]
  KQP65_13605 [UYU59506.1]
PL1
  KQP65_20155 [UYU60720.1]
  KQP65_04105 [UYU64318.1]
  KQP65_04135 [UYU62571.1]
  KQP65_20370 [UYU60760.1]
  KQP65_04140 [UYU62572.1]
PL8
  KQP65_05145 [UYU62762.1]
  KQP65_24580 [UYU61553.1]
  KQP65_24450 [UYU61530.1]
PL9
  KQP65_22320 [UYU61121.1]
  KQP65_22385 [UYU61134.1]
PL10
  KQP65_08200 (PelA) [UYU63333.1]
PL11
  KQP65_22345 [UYU61126.1]
PL12
  KQP65_05160 [UYU62765.1]
  KQP65_05125 [UYU62758.1]
PL13
  KQP65_19370 [UYU60572.1]
PL15
  KQP65_05185 [UYU62770.1]
PL26
  KQP65_22330 [UYU61123.1]
PL27
  KQP65_18360 [UYU60384.1]
PL29
  KQP65_24560 [UYU61549.1]
PL33
  KQP65_23480 [UYU61345.1]
PL40
  KQP65_18920 [UYU60489.1]
PL42
  KQP65_15630 [UYU59870.1]
CE2
  KQP65_02260 [UYU62225.1]
CE4
  KQP65_24965 [UYU61628.1]
CE7
  KQP65_07035 [UYU63117.1]
CE8
  KQP65_04170 [UYU62578.1]
CE9
  KQP65_14955 (NagA) [UYU59749.1]
  KQP65_11255 (NagA) [UYU63912.1]
  KQP65_14960 (NagA) [UYU59750.1]
CE11
  KQP65_22495 [UYU61156.1]
CE12
  KQP65_22215 [UYU61101.1]
CE12+CE12
  KQP65_22335 [UYU61124.1]
CE12+CE8
  KQP65_04165 [UYU62577.1]
CE19
  KQP65_20340 [UYU60754.1]
CE20
  KQP65_04260 [UYU62596.1]
  KQP65_11210 [UYU63903.1]
  KQP65_03565 [UYU62464.1]
  KQP65_02320 [UYU64303.1]
  KQP65_25440 [UYU61714.1]
  KQP65_00240 [UYU61847.1]
  KQP65_20180 [UYU60725.1]
  KQP65_25475 [UYU61721.1]
  KQP65_25345 [UYU61696.1]
  KQP65_02250 [UYU62223.1]
CEnc
  KQP65_22370 [UYU61131.1]
  KQP65_11155 [UYU63892.1]
CBM6
  KQP65_18910 (fragment) [UYU64409.1]
CBM20+CBM20+GH77
  KQP65_08690 [UYU63425.1]
CBM32
  KQP65_08455 [UYU63383.1]
  KQP65_25895 [UYU61799.1]
  KQP65_12960 [UYU64231.1]
  KQP65_25890 [UYU61798.1]
  KQP65_19685 [UYU60631.1]
  KQP65_12890 [UYU64218.1]
CBM50
  KQP65_12420 [UYU64128.1]
  KQP65_19930 [UYU60676.1]
CBM50+CBM50+CBM50
  KQP65_11015 [UYU63865.1]
CBM51+GH27
  KQP65_11235 [UYU63908.1]
CBM62
  KQP65_16985 [UYU60131.1]
  KQP65_15065 [UYU59763.1]
CBM67+GH78
  KQP65_01900 [UYU62156.1]
CBM93+GH33
  KQP65_02310 [UYU62232.1]
CBMnc
  KQP65_16645 [UYU60066.1]
  KQP65_11500 [UYU63958.1]
  KQP65_22675 [UYU61191.1]
  KQP65_22815 [UYU61216.1]
  KQP65_24100 [UYU61463.1]
  KQP65_22670 [UYU61190.1]
  KQP65_22920 [UYU61237.1]
  KQP65_22825 [UYU61218.1]
  KQP65_01365 [UYU62053.1]
  KQP65_03545 [UYU62461.1]